A KEGG organism pathway
Organism: Simkania negevensis (Prokaryotes > Bacteria > Chlamydiota > Simkania)
The steps and any description are KEGG's general ones. This genome's genes are matched to them by orthology.

[Interactions and regulation (reference wiring, genes placed by orthology)]
  beta-Lactam antibiotics inhibits pbp2 and SNE_A04510 [tolC]/SNE_A11240 [tolC]/SNE_A10510 [oprM].
  beta-Lactam antibiotics indirectly activates oppA-A group (oppA-A, oppA-C, oppA-D, oppA-E, oppA-F, oppA-G, oppB, oppC, dppD, ykfD).
  oppA-A group indirectly activates ybbD.

[Genes]
  ybbD (SNE_A05320): uncharacterized lipoprotein ybbD [K01207; EC 3.2.1.52]
  oppA-A (SNE_A05670): oligopeptide-binding protein oppA [K15580]
  oppA-C (SNE_A10480): oligopeptide-binding protein oppA [K15580]
  oppA-D (SNE_A10490): oligopeptide-binding protein oppA [K15580]
  oppA-E (SNE_A10700): oligopeptide-binding protein oppA [K15580]
  oppA-F (SNE_A10710): oligopeptide-binding protein oppA [K15580]
  oppA-G (SNE_A23170): oligopeptide-binding protein oppA [K15580]
  oppB (SNE_A11630): oligopeptide transport system permease protein oppB [K15581]
  oppC (SNE_A11620): oligopeptide transport system permease protein oppC [K15582]
  dppD (SNE_A11610): dipeptide transport ATP-binding protein DppD [K15583]
  ykfD (SNE_A11600): putative oligopeptide transport ATP-binding protein YkfD [K10823]
  SNE_A10510: putative RND efflux system, outer membrane lipoprotein, NodT [K18139]
  SNE_A04510: hypothetical protein [K12340]
  SNE_A11240: putative outer membrane factor (OMF) family efflux porin [K12340]
  pbp2 (SNE_A04980): putative penicillin-binding protein 2 (Transglycolase/transpeptidase) [K03587; EC 3.4.16.4]

The pathway described above: beta-Lactam resistance - Simkania negevensis
KEGG pathway sng01501
Class: Human Diseases > Drug resistance: antimicrobial
